A KEGG organism pathway
Organism: Cronobacter muytjensii (Prokaryotes > Bacteria > Enterobacteria > Cronobacter)
The steps and any description are KEGG's general ones. This genome's genes are matched to them by orthology.

Reaction sequence 1:
1. L-Aspartate => 4-Phospho-L-aspartate. ATP + L-Aspartate <=> ADP + 4-Phospho-L-aspartate (R00480, EC 2.7.2.4). Catalysed by aspartate kinase: AFK63_00690; bifunctional aspartokinase / homoserine dehydrogenase 1: thrA (AFK63_15360); bifunctional aspartokinase / homoserine dehydrogenase 2: metL (AFK63_17595).
2. 4-Phospho-L-aspartate => L-Aspartate 4-semialdehyde. L-Aspartate 4-semialdehyde + Orthophosphate + NADP+ <=> 4-Phospho-L-aspartate + NADPH + H+ (R02291, EC 1.2.1.11). Catalysed by aspartate-semialdehyde dehydrogenase: AFK63_19870.
3. L-Aspartate 4-semialdehyde => (2S,4S)-4-Hydroxy-2,3,4,5-tetrahydrodipicolinate. L-Aspartate 4-semialdehyde + Pyruvate <=> (2S,4S)-4-Hydroxy-2,3,4,5-tetrahydrodipicolinate + H2O (R10147, EC 4.3.3.7). Catalysed by 4-hydroxy-tetrahydrodipicolinate synthase: AFK63_03790.
4. (2S,4S)-4-Hydroxy-2,3,4,5-tetrahydrodipicolinate => 2,3,4,5-Tetrahydrodipicolinate. 2,3,4,5-Tetrahydrodipicolinate + NAD+ + H2O <=> (2S,4S)-4-Hydroxy-2,3,4,5-tetrahydrodipicolinate + NADH + H+ (R04198, EC 1.17.1.8). Catalysed by 4-hydroxy-tetrahydrodipicolinate reductase: AFK63_15220. Alternatively: 2,3,4,5-Tetrahydrodipicolinate + NADP+ + H2O <=> (2S,4S)-4-Hydroxy-2,3,4,5-tetrahydrodipicolinate + NADPH + H+ (R04199, EC 1.17.1.8). Catalysed by 4-hydroxy-tetrahydrodipicolinate reductase: AFK63_15220.
5. 2,3,4,5-Tetrahydrodipicolinate => N-Succinyl-2-L-amino-6-oxoheptanedioate. Succinyl-CoA + 2,3,4,5-Tetrahydrodipicolinate + H2O <=> CoA + N-Succinyl-2-L-amino-6-oxoheptanedioate (R04365, EC 2.3.1.117). Catalysed by 2,3,4,5-tetrahydropyridine-2,6-dicarboxylate N-succinyltransferase: dapD (AFK63_14635).
6. N-Succinyl-2-L-amino-6-oxoheptanedioate <=> N-Succinyl-LL-2,6-diaminoheptanedioate. N-Succinyl-LL-2,6-diaminoheptanedioate + 2-Oxoglutarate <=> N-Succinyl-2-L-amino-6-oxoheptanedioate + L-Glutamate (R04475, EC 2.6.1.17). Catalysed by acetylornithine/N-succinyldiaminopimelate aminotransferase: argD (AFK63_00240).
7. N-Succinyl-LL-2,6-diaminoheptanedioate => LL-2,6-Diaminoheptanedioate. N-Succinyl-LL-2,6-diaminoheptanedioate + H2O <=> Succinate + LL-2,6-Diaminoheptanedioate (R02734, EC 3.5.1.18). Catalysed by succinyl-diaminopimelate desuccinylase: AFK63_03825.
8. LL-2,6-Diaminoheptanedioate <=> meso-2,6-Diaminoheptanedioate (R02735, EC 5.1.1.7). Catalysed by diaminopimelate epimerase: dapF (AFK63_17255).
9. meso-2,6-Diaminoheptanedioate => L-Lysine. meso-2,6-Diaminoheptanedioate <=> L-Lysine + CO2 (R00451, EC 4.1.1.20). Catalysed by diaminopimelate decarboxylase: AFK63_02480.

Further reactions:
* meso-2,6-Diaminoheptanedioate => UDP-N-acetylmuramoyl-L-alanyl-gamma-D-glutamyl-meso-2,6-diaminopimelate. ATP + UDP-N-acetylmuramoyl-L-alanyl-D-glutamate + meso-2,6-Diaminoheptanedioate <=> ADP + Orthophosphate + UDP-N-acetylmuramoyl-L-alanyl-gamma-D-glutamyl-meso-2,6-diaminopimelate (R02788, EC 6.3.2.13). Catalysed by UDP-N-acetylmuramoyl-L-alanyl-D-glutamate--2,6-diaminopimelate ligase: murE (AFK63_15015).
* UDP-N-acetylmuramoyl-L-alanyl-gamma-D-glutamyl-meso-2,6-diaminopimelate => UDP-N-acetylmuramoyl-L-alanyl-D-glutamyl-6-carboxy-L-lysyl-D-alanyl-D-alanine. ATP + UDP-N-acetylmuramoyl-L-alanyl-gamma-D-glutamyl-meso-2,6-diaminopimelate + D-Alanyl-D-alanine <=> ADP + Orthophosphate + UDP-N-acetylmuramoyl-L-alanyl-D-glutamyl-6-carboxy-L-lysyl-D-alanyl-D-alanine (R04617, EC 6.3.2.10). Catalysed by UDP-N-acetylmuramoyl-tripeptide--D-alanyl-D-alanine ligase: murF (AFK63_15010).
* L-Homoserine <=> L-Aspartate 4-semialdehyde. L-Homoserine + NAD+ <=> L-Aspartate 4-semialdehyde + NADH + H+ (R01773, EC 1.1.1.3). Catalysed by bifunctional aspartokinase / homoserine dehydrogenase 1: thrA; bifunctional aspartokinase / homoserine dehydrogenase 2: metL.
* L-Homoserine <=> L-Aspartate 4-semialdehyde. L-Homoserine + NADP+ <=> L-Aspartate 4-semialdehyde + NADPH + H+ (R01775, EC 1.1.1.3). Catalysed by bifunctional aspartokinase / homoserine dehydrogenase 1: thrA; bifunctional aspartokinase / homoserine dehydrogenase 2: metL.

Name of this pathway: Lysine biosynthesis - Cronobacter muytjensii
KEGG pathway cmw00300
Class: Metabolism > Amino acid metabolism

Modules complete in this genome:
* Lysine biosynthesis, succinyl-DAP pathway, aspartate => lysine (M00016)
